Ectoine biosynthesis in Actinokineospora spheciospongiae

Class: Amine and polyamine biosynthesis. Proteins placed by automatic annotation (unreviewed entries).

Sub-pathway: L-ectoine from L-aspartate 4-semialdehyde
Step 1 of 3: diaminobutyrate--2-oxoglutarate transaminase (EC 2.6.1.76). Genes: UO65_2562 (W7J021)
  L-2,4-diaminobutanoate + 2-oxoglutarate = L-aspartate 4-semialdehyde + L-glutamate [RHEA:11160]
Step 2 of 3: diaminobutyrate acetyltransferase (EC 2.3.1.178). Genes: ectA (UO65_2561, W7IMT5)
  L-2,4-diaminobutanoate + acetyl-CoA = (2S)-4-acetamido-2-aminobutanoate + CoA + H(+) [RHEA:16901]
Step 3 of 3: ectoine synthase (EC 4.2.1.108). Genes: UO65_3399 (W7ILU4), ectC (UO65_2563, W7IZT6)
  (2S)-4-acetamido-2-aminobutanoate = L-ectoine + H2O [RHEA:17281]
